Tetrahydrobiopterin biosynthesis in Illadopsis cleaveri

Class: Cofactor biosynthesis. Proteins placed by automatic annotation (unreviewed entries).

Other members. Genes: Pts (ILLCLE_R08306, A0A7L1CPK5)
